EMBL GEMs Phenylobacterium immobile ATCC 35973 strain E: Transport, Outer Membrane Porin
Organism: Phenylobacterium immobile ATCC 35973 strain E
74 reactions and 2 genes.
The model file names no subsystems; reactions are grouped by the subsystem or pathway that their identifiers have in BiGG, VMH, KEGG or MetaCyc, so a group may be only a fragment of its pathway.

reaction | equation | compartment | EC | gene rule | PMID
ACtex: Acetate transport via diffusion (extracellular to periplasm) | Acetate [extracellular space] ⇌ Acetate [periplasm] | several | - | WP_091741612.1 | -
AKGtex: Alpha-ketoglutarate transport via diffusion (extracellular to periplasm) | 2-Oxoglutarate [extracellular space] ⇌ 2-Oxoglutarate [periplasm] | several | - | - | -
ARBtex: L-arabinose transport via diffusion (extracellular to periplasm) | L-Arabinose [extracellular space] ⇌ L-Arabinose [periplasm] | several | - | - | -
ASO3tex: Arsenite transport via diffusion (extracellular to periplasm) | Arsenite [extracellular space] ⇌ Arsenite [periplasm] | several | - | - | -
ASPtex: L-aspartate transport via diffusion (extracellular to periplasm) | L-Aspartate [extracellular space] ⇌ L-Aspartate [periplasm] | several | - | - | -
BUTSO3tex: Butanesulfonate transport via diffusion (extracellular to periplasm) | Butanesulfonate [extracellular space] ⇌ Butanesulfonate [periplasm] | several | - | WP_091741612.1 | -
BUTtex: Butyrate transport via diffusion (extracellular to periplasm) | Butyrate (n-C4:0) [extracellular space] ⇌ Butyrate (n-C4:0) [periplasm] | several | - | WP_091741612.1 | -
CA2tex: Calcium (Ca+2) transport via diffusion (extracellular to periplasm) | Calcium [extracellular space] ⇌ Calcium [periplasm] | several | 3.6.3.8 | WP_091741612.1 | -
CD2tex: Cadmium (Cd+2) transport via diffusion (extracellular to periplasm) | Cadmium [extracellular space] ⇌ Cadmium [periplasm] | several | - | WP_091741612.1 | -
CITtex: Citrate transport via diffusion (extracellular to periplasm) | Citrate [extracellular space] ⇌ Citrate [periplasm] | several | - | - | -
CLtex: Chloride (Cl-1) transport via diffusion (extracellular to periplasm) | Chloride [extracellular space] ⇌ Chloride [periplasm] | several | - | WP_091741612.1 | -
CO2tex: CO2 transport via diffusion (extracellular to periplasm) | CO2 [extracellular space] ⇌ CO2 [periplasm] | several | - | WP_091741612.1 | -
COBALT2tex: Cobalt (Co+2) transport via diffusion (extracellular to periplasm) | Co2+ [extracellular space] ⇌ Co2+ [periplasm] | several | - | WP_091741612.1 | -
CRNtex: L-carnitine transport via diffusion (extracellular to periplasm) | L-Carnitine [extracellular space] ⇌ L-Carnitine [periplasm] | several | - | - | -
CU2tex: Copper (Cu+2) transport via diffusion (extracellular to periplasm) | Cu2+ [extracellular space] ⇌ Cu2+ [periplasm] | several | - | WP_091741612.1 | -
CUtex: Copper (Cu+1) transport via diffusion (extracellular to periplasm) | Cu+ [extracellular space] ⇌ Cu+ [periplasm] | several | - | WP_091741612.1 | -
DARBtex: D-arabinose transport via diffusion (extracellular to periplasm) | D Arabinose [extracellular space] ⇌ D Arabinose [periplasm] | several | - | - | -
DCAtex: Decanoate transport via diffusion (extracellular to periplasm) | Decanoate (n-C10:0) [extracellular space] ⇌ Decanoate (n-C10:0) [periplasm] | several | - | - | -
D_LACtex: D-lactate transport via diffusion (extracellular to periplasm) | D-Lactate [extracellular space] ⇌ D-Lactate [periplasm] | several | - | - | -
ETHSO3tex: Ethanesulfonate transport via diffusion (extracellular to periplasm) | Ethanesulfonate [extracellular space] ⇌ Ethanesulfonate [periplasm] | several | - | WP_091741612.1 | -
ETOHtex: Ethanol transport via diffusion (extracellular to periplasm) | Ethanol [extracellular space] ⇌ Ethanol [periplasm] | several | - | WP_091741612.1 | -
FE2tex: Iron (II) transport via diffusion (extracellular to periplasm) | Fe2+ [extracellular space] ⇌ Fe2+ [periplasm] | several | - | WP_091741612.1 | -
FE3tex: Iron (III) transport via diffusion (extracellular to periplasm) | Fe3+ [extracellular space] ⇌ Fe3+ [periplasm] | several | - | WP_091741612.1 | -
FORtex: Formate transport via diffusion (extracellular to periplasm) | Formate [extracellular space] ⇌ Formate [periplasm] | several | - | WP_091741612.1 | -
FUMtex: Fumarate transport via diffusion (extracellular to periplasm) | Fumarate [extracellular space] ⇌ Fumarate [periplasm] | several | - | - | -
GALURtex: D-galacturonate transport via diffusion (extracellular to periplasm) | D-Galacturonate [extracellular space] ⇌ D-Galacturonate [periplasm] | several | - | WP_091741612.1 | -
GLCNtex: D-gluconate transport via diffusion (extracellular to periplasm) | D-Gluconate [extracellular space] ⇌ D-Gluconate [periplasm] | several | - | - | -
GLCtex: Glucose transport via diffusion (extracellular to periplasm) | D-Glucose [extracellular space] ⇌ D-Glucose [periplasm] | several | - | - | -
GLCURtex: D-glucuronat transport via diffusion (extracellular to periplasm) | D-Glucuronate [extracellular space] ⇌ D-Glucuronate [periplasm] | several | - | WP_091741612.1 | -
GLUtex: L-glutamate transport via diffusion (extracellular to periplasm) | L-Glutamate [extracellular space] ⇌ L-Glutamate [periplasm] | several | - | - | -
GLYCLTtex: Glycolate transport via diffusion (extracellular to periplasm) | Glycolate [extracellular space] ⇌ Glycolate [periplasm] | several | - | - | -
GLYCtex: Glycerol transport via diffusion (extracellular to periplasm) | Glycerol [extracellular space] ⇌ Glycerol [periplasm] | several | - | WP_091741612.1 | -
H2Otex: H2O transport via diffusion (extracellular to periplasm) | H2O [extracellular space] ⇌ H2O [periplasm] | several | - | WP_091736790.1 or WP_091741612.1 (can also be spontaneous) | -
H2tex: Hydrogen transport via diffusion (extracellular to periplasm) | H2 [extracellular space] ⇌ H2 [periplasm] | several | - | WP_091741612.1 | -
Htex: Proton transport via diffusion (extracellular to periplasm) | H+ [extracellular space] ⇌ H+ [periplasm] | several | - | WP_091741612.1 | -
HYXNtex: Hypoxanthine transport via diffusion (extracellular to periplasm) | Hypoxanthine [extracellular space] ⇌ Hypoxanthine [periplasm] | several | - | WP_091741612.1 | -
ICITtex: Citrate transport via diffusion extracellular to periplasm | Isocitrate [extracellular space] ⇌ Isocitrate [periplasm] | several | - | - | -
ILEtex: L-isoleucine transport via diffusion (extracellular to periplasm) | L-Isoleucine [extracellular space] ⇌ L-Isoleucine [periplasm] | several | - | WP_091741612.1 | -
ISETACtex: Isethionate transport via diffusion (extracellular to periplasm) | Isethionic acid [extracellular space] ⇌ Isethionic acid [periplasm] | several | - | WP_091741612.1 | -
Ktex: Potassium transport via diffusion (extracellular to periplasm) | Potassium [extracellular space] ⇌ Potassium [periplasm] | several | - | WP_091741612.1 | -
LALADGLUtex: L-alanyl-D-glutamate transport via diffusion (extracellular to periplasm) | L-alanine-D-glutamate [extracellular space] ⇌ L-alanine-D-glutamate [periplasm] | several | - | - | -
LEUtex: L-leucine transport via diffusion (extracellular to periplasm) | L-Leucine [extracellular space] ⇌ L-Leucine [periplasm] | several | - | WP_091741612.1 | -
L_LACtex: L-lactate transport via diffusion (extracellular to periplasm) | L-Lactate [extracellular space] ⇌ L-Lactate [periplasm] | several | - | - | -
MALDtex: D-Malate transport via diffusion (extracellular to periplasm) | D-Malate [extracellular space] ⇌ D-Malate [periplasm] | several | - | - | -
MEOHtex: Methanol transport via diffusion (extracellular to periplasm) | Methanol [extracellular space] ⇌ Methanol [periplasm] | several | - | WP_091741612.1 | -
MG2tex: Magnesium (Mg+2) transport via diffusion (extracellular to periplasm) | Magnesium [extracellular space] ⇌ Magnesium [periplasm] | several | - | WP_091741612.1 | -
MNtex: Manganese (Mn+2) transport via diffusion (extracellular to periplasm) | Mn2+ [extracellular space] ⇌ Mn2+ [periplasm] | several | - | WP_091741612.1 | -
MOBDtex: Molybdate transport via diffusion (extracellular to periplasm) | Molybdate [extracellular space] ⇌ Molybdate [periplasm] | several | - | WP_091741612.1 | -
MSO3tex: Methanesulfonate transport via diffusion (extracellular to periplasm) | Methanesulfonate [extracellular space] ⇌ Methanesulfonate [periplasm] | several | - | WP_091741612.1 | -
NAtex: Sodium transport via diffusion (extracellular to periplasm) | Sodium [extracellular space] ⇌ Sodium [periplasm] | several | - | WP_091741612.1 | -
NH4tex: Ammonia transport via diffusion (extracellular to periplasm) | Ammonium [extracellular space] ⇌ Ammonium [periplasm] | several | - | WP_091741612.1 (can also be spontaneous) | -
NI2tex: Nickel transport via diffusion (extracellular to periplasm) | Nickel [extracellular space] ⇌ Nickel [periplasm] | several | - | WP_091741612.1 | -
NO2tex: Nitrite transport via diffusion (extracellular to periplasm) | Nitrite [extracellular space] ⇌ Nitrite [periplasm] | several | - | WP_091741612.1 | -
NO3tex: Nitrate transport via diffusion (extracellular to periplasm) | Nitrate [extracellular space] ⇌ Nitrate [periplasm] | several | - | WP_091741612.1 | -
OAAtex: Oxaloacetate transport via diffusion extracellular to periplasm | Oxaloacetate [extracellular space] ⇌ Oxaloacetate [periplasm] | several | 5.3.2.2 | - | -
OCTAtex: Octanoate transport via diffusion (extracellular to periplasm) | Octanoate (n-C8:0) [extracellular space] ⇌ Octanoate (n-C8:0) [periplasm] | several | - | - | -
OROTtex: Orotate transport via diffusion (extracellular to periplasm) | Orotate [extracellular space] ⇌ Orotate [periplasm] | several | - | - | -
PItex: Phosphate transport via diffusion (extracellular to periplasm) | Phosphate [extracellular space] ⇌ Phosphate [periplasm] | several | - | WP_091741612.1 | -
PPAtex: Propionate transport via diffusion | Propionate (n-C3:0) [extracellular space] ⇌ Propionate (n-C3:0) [periplasm] | several | - | WP_091741612.1 | -
PROGLYtex: L-Prolinylglycine transport via diffusion (extracellular to periplasm) | L-Prolinylglycine [extracellular space] ⇌ L-Prolinylglycine [periplasm] | several | - | - | -
PROtex: L-proline transport via diffusion (extracellular to periplasm) | L-Proline [extracellular space] ⇌ L-Proline [periplasm] | several | - | - | -
PTRCtex: Putrescine transport via diffusion (extracellular to periplasm) | Putrescine [extracellular space] ⇌ Putrescine [periplasm] | several | - | - | -
PYRtex: Pyruvate transport via diffusion (extracellular to periplasm) | Pyruvate [extracellular space] ⇌ Pyruvate [periplasm] | several | - | WP_091741612.1 | -
SKMtex: Shikimate transport via diffusion (extracellular to periplasm) | Shikimate [extracellular space] ⇌ Shikimate [periplasm] | several | - | - | -
SO3tex: Sulfite transport via diffusion (extracellular to periplasm) | Sulfite [extracellular space] ⇌ Sulfite [periplasm] | several | - | WP_091741612.1 | -
SO4tex: Sulfate transport via diffusion (extracellular to periplasm) | Sulfate [extracellular space] ⇌ Sulfate [periplasm] | several | - | WP_091741612.1 | -
SUCCtex: Succinate transport via diffusion (extracellular to periplasm) | Succinate [extracellular space] ⇌ Succinate [periplasm] | several | - | - | -
SULFACtex: Sulfoaceate transport via diffusion (extracellular to periplasm) | Sulfoacetate [extracellular space] ⇌ Sulfoacetate [periplasm] | several | - | WP_091741612.1 | -
TARTRDtex: D-tartrate transport via diffusion (extracellular to periplasm) | D-tartrate [extracellular space] ⇌ D-tartrate [periplasm] | several | - | - | -
TAURtex: Taurine transport via diffusion (extracellular to periplasm) | Taurine [extracellular space] ⇌ Taurine [periplasm] | several | - | WP_091741612.1 | -
TSULtex: Thiosulfate transport via diffusion (extracellular to periplasm) | Thiosulfate [extracellular space] ⇌ Thiosulfate [periplasm] | several | - | WP_091741612.1 | -
TYRtex: L-tyrosine transport via diffusion (extracellular to periplasm) | L-Tyrosine [extracellular space] ⇌ L-Tyrosine [periplasm] | several | - | - | -
VALtex: L-valine transport via diffusion (extracellular to periplasm) | L-Valine [extracellular space] ⇌ L-Valine [periplasm] | several | - | WP_091741612.1 | -
Zn2tex: Zinc (Zn+2) transport via diffusion (extracellular to periplasm) | Zinc [extracellular space] ⇌ Zinc [periplasm] | several | - | WP_091741612.1 | -

Genes: WP_091741612.1, WP_091736790.1